A KEGG organism pathway
Organism: Neogale vison (American mink) (Eukaryotes > Animals > Mammals > Carnivora)
The steps and any description are KEGG's general ones. This genome's genes are matched to them by orthology.

Genes
122905415: heat shock cognate 71 kDa protein-like [K03283]
122911515: heat shock 70 kDa protein 1 [K03283]
122911522: heat shock 70 kDa protein 1-like [K03283]
HSPA8 (122912388): heat shock cognate 71 kDa protein [K03283]
SNW1 (122893095): SNW domain-containing protein 1 [K06063]
PPIE (122899800): peptidyl-prolyl cis-trans isomerase E isoform X1 [K09564; EC 5.2.1.8]
PPIH (122899838): peptidyl-prolyl cis-trans isomerase H isoform X1 [K09567; EC 5.2.1.8]
PRPF19 (122912970): pre-mRNA-processing factor 19 [K10599; EC 2.3.2.27]
SNRPB (122916200): small nuclear ribonucleoprotein-associated proteins B and B' [K11086]
SNRPD1 (122902992): small nuclear ribonucleoprotein Sm D1 [K11087]
122907474: small nuclear ribonucleoprotein Sm D1-like [K11087]
SNRPD3 (122903222): small nuclear ribonucleoprotein Sm D3 [K11088]
122897337: U1 small nuclear ribonucleoprotein A [K11091]
SNRPA (122912051): U1 small nuclear ribonucleoprotein A [K11091]
SNRPA1 (122893277): U2 small nuclear ribonucleoprotein A' [K11092]
SNRNP70 (122911836): U1 small nuclear ribonucleoprotein 70kDa [K11093]
SNRPB2 (122916281): U2 small nuclear ribonucleoprotein B'' [K11094]
122889178: U1 small nuclear ribonucleoprotein C [K11095]
SNRPC (122910379): U1 small nuclear ribonucleoprotein C [K11095]
SNRPD2 (122911934): small nuclear ribonucleoprotein Sm D2 [K11096]
122899037: small nuclear ribonucleoprotein E-like [K11097]
122903954: small nuclear ribonucleoprotein E-like [K11097]
122910574: LOW QUALITY PROTEIN: small nuclear ribonucleoprotein E-like [K11097]
122915257: small nuclear ribonucleoprotein E-like [K11097]
SNRPE (122918818): small nuclear ribonucleoprotein E isoform X1 [K11097]
122891366: small nuclear ribonucleoprotein F-like [K11098]
SNRPF (122892075): small nuclear ribonucleoprotein F [K11098]
122889491: small nuclear ribonucleoprotein G-like [K11099]
122891807: small nuclear ribonucleoprotein G-like [K11099]
122892416: small nuclear ribonucleoprotein G-like [K11099]
122901807: small nuclear ribonucleoprotein G [K11099]
122901941: small nuclear ribonucleoprotein G-like [K11099]
122907518: small nuclear ribonucleoprotein G [K11099]
122910571: small nuclear ribonucleoprotein G-like [K11099]
SNRPG (122914967): small nuclear ribonucleoprotein G isoform X1 [K11099]
122915576: small nuclear ribonucleoprotein G-like [K11099]
122915808: small nuclear ribonucleoprotein G-like [K11099]
122916522: small nuclear ribonucleoprotein G-like [K11099]
122917720: small nuclear ribonucleoprotein G-like [K11099]
122918527: small nuclear ribonucleoprotein G-like [K11099]
SART1 (122913136): U4/U6.U5 tri-snRNP-associated protein 1 [K11984]
LSM2 (122911530): U6 snRNA-associated Sm-like protein LSm2 [K12621]
122898446: U6 snRNA-associated Sm-like protein LSm3 [K12622]
122899539: U6 snRNA-associated Sm-like protein LSm3 [K12622]
122907604: U6 snRNA-associated Sm-like protein LSm3 [K12622]
LSM3 (122909170): U6 snRNA-associated Sm-like protein LSm3 [K12622]
122916451: U6 snRNA-associated Sm-like protein LSm3 [K12622]
LSM4 (122909585): U6 snRNA-associated Sm-like protein LSm4 isoform X1 [K12623]
LSM5 (122904964): U6 snRNA-associated Sm-like protein LSm5 [K12624]
LSM6 (122889609): U6 snRNA-associated Sm-like protein LSm6 [K12625]
LSM7 (122909926): U6 snRNA-associated Sm-like protein LSm7 [K12626]
LSM8 (122905434): LSM8 homolog, U6 small nuclear RNA associated [K12627]
PRPF4 (122917333): U4/U6 small nuclear ribonucleoprotein PRP4 [K12662]
PPIL1 (122907369): peptidyl-prolyl cis-trans isomerase-like 1 [K12733; EC 5.2.1.8]
122889119: heterogeneous nuclear ribonucleoprotein A1-like [K12741]
122889140: heterogeneous nuclear ribonucleoprotein A1-like [K12741]
122889468: heterogeneous nuclear ribonucleoprotein A3-like [K12741]
122889646: heterogeneous nuclear ribonucleoprotein A1-like [K12741]
HNRNPA1 (122891331): heterogeneous nuclear ribonucleoprotein A1 [K12741]
122893028: heterogeneous nuclear ribonucleoprotein A1-like [K12741]
122893064: heterogeneous nuclear ribonucleoprotein A1 [K12741]
122893109: heterogeneous nuclear ribonucleoprotein A1-like [K12741]
122896274: heterogeneous nuclear ribonucleoprotein A3-like isoform X1 [K12741]
122896426: heterogeneous nuclear ribonucleoprotein A1-like [K12741]
122897038: heterogeneous nuclear ribonucleoprotein A1-like [K12741]
122897583: heterogeneous nuclear ribonucleoprotein A1-like [K12741]
HNRNPA3 (122902624): heterogeneous nuclear ribonucleoprotein A3 isoform X1 [K12741]
122904275: heterogeneous nuclear ribonucleoprotein A3-like [K12741]
122908398: heterogeneous nuclear ribonucleoprotein A1-like [K12741]
122908851: heterogeneous nuclear ribonucleoprotein A3-like isoform X1 [K12741]
122910542: heterogeneous nuclear ribonucleoprotein A1-like [K12741]
122913470: heterogeneous nuclear ribonucleoprotein A1-like [K12741]
122915711: heterogeneous nuclear ribonucleoprotein A1-like [K12741]
122917591: heterogeneous nuclear ribonucleoprotein A1-like [K12741]
DDX46 (122891566): probable ATP-dependent RNA helicase DDX46 [K12811; EC 5.6.2.7]
DDX39B (122911791): spliceosome RNA helicase DDX39B [K12812; EC 5.6.2.7]
DHX16 (122912090): pre-mRNA-splicing factor ATP-dependent RNA helicase DHX16 isoform X1 [K12813; EC 5.6.2.6]
DHX38 (122911281): pre-mRNA-splicing factor ATP-dependent RNA helicase PRP16 [K12815; EC 5.6.2.6]
CDC40 (122903631): pre-mRNA-processing factor 17 [K12816]
PRPF18 (122891272): pre-mRNA-splicing factor 18 [K12817]
DHX8 (122906158): ATP-dependent RNA helicase DHX8 [K12818; EC 5.6.2.6]
SLU7 (122893306): pre-mRNA-processing factor SLU7 [K12819]
DHX15 (122890141): pre-mRNA-splicing factor ATP-dependent RNA helicase DHX15 [K12820; EC 5.6.2.6]
PRPF40B (122892361): pre-mRNA-processing factor 40 [K12821]
PRPF40A (122902501): pre-mRNA-processing factor 40 [K12821]
RBM25 (122893900): RNA-binding protein 25 [K12822]
122900126: LOW QUALITY PROTEIN: probable ATP-dependent RNA helicase DDX5 [K12823; EC 5.6.2.7]
DDX5 (122906074): probable ATP-dependent RNA helicase DDX5 [K12823; EC 5.6.2.7]
TCERG1 (122889669): transcription elongation regulator 1 [K12824]
SF3A1 (122903264): splicing factor 3A subunit 1 [K12825]
SF3A2 (122909921): splicing factor 3A subunit 2 [K12826]
122899410: splicing factor 3A subunit 3 [K12827]
SF3A3 (122899778): splicing factor 3A subunit 3 [K12827]
122902150: splicing factor 3B subunit 1 [K12828]
SF3B2 (122913141): splicing factor 3B subunit 2 [K12829]
SF3B3 (122911257): splicing factor 3B subunit 3 [K12830]
SF3B4 (122900462): splicing factor 3B subunit 4 [K12831]
SF3B5 (122898935): splicing factor 3B subunit 5 [K12832]
122894366: pre-mRNA branch site protein p14 [K12833]
SF3B6 (122915271): pre-mRNA branch site protein p14 [K12833]
PHF5A (122891668): PHD finger-like domain-containing protein 5A [K12834]
122919216: PHD finger-like domain-containing protein 5A [K12834]
DDX42 (122906083): ATP-dependent RNA helicase DDX42 isoform X1 [K12835; EC 5.6.2.7]
U2AF1 (122908250): splicing factor U2AF 35 kDa subunit [K12836]
U2AF1L4 (122911563): splicing factor U2AF 35 kDa subunit [K12836]
U2AF2 (122912160): splicing factor U2AF 65 kDa subunit [K12837]
PUF60 (122904242): poly(U)-binding-splicing factor PUF60 [K12838]
SMNDC1 (122901104): survival of motor neuron-related-splicing factor 30 [K12839]
RBM17 (122891160): splicing factor 45 [K12840]
CHERP (122909631): calcium homeostasis endoplasmic reticulum protein [K12841]
U2SURP (122908570): U2-associated protein SR140 [K12842]
PRPF3 (122900444): U4/U6 small nuclear ribonucleoprotein PRP3 [K12843]
PRPF31 (122911671): U4/U6 small nuclear ribonucleoprotein PRP31 [K12844]
SNU13 (122891611): U4/U6 small nuclear ribonucleoprotein SNU13 [K12845]
SNRNP27 (122914957): U4/U6.U5 tri-snRNP-associated protein 3 [K12846]
122891143: U4/U6.U5 tri-snRNP-associated protein 2 [K12847]
USP39 (122915055): U4/U6.U5 tri-snRNP-associated protein 2 [K12847]
ZMAT2 (122890500): U4/U6.U5 tri-snRNP component SNU23 [K12848]
PRPF38A (122899974): pre-mRNA-splicing factor 38A [K12849]
PRPF38B (122900272): pre-mRNA-splicing factor 38B [K12850]
EFTUD2 (122906130): 116 kDa U5 small nuclear ribonucleoprotein component [K12852]
SNRNP200 (122915119): U5 small nuclear ribonucleoprotein 200 kDa helicase [K12854; EC 5.6.2.6]
PRPF6 (122915876): pre-mRNA-processing factor 6 [K12855]
PRPF8 (122906347): pre-mRNA-processing factor 8 [K12856]
SNRNP40 (122899673): Prp8 binding protein [K12857]
DDX23 (122891448): probable ATP-dependent RNA helicase DDX23 [K12858; EC 5.6.2.7]
TXNL4A (122902791): U5 snRNP protein, DIM1 family [K12859]
CDC5L (122908775): pre-mRNA-splicing factor CDC5/CEF1 [K12860]
BCAS2 (122900357): pre-mRNA-splicing factor SPF27 [K12861]
PLRG1 (122889477): pleiotropic regulator 1 [K12862]
122891242: protein CWC15 [K12863]
CWC15 (122912474): protein CWC15 [K12863]
CTNNBL1 (122916088): beta-catenin-like protein 1 [K12864]
PQBP1 (122896770): polyglutamine-binding protein 1 [K12865]
WBP11 (122891240): WW domain-binding protein 11 [K12866]
XAB2 (122909787): pre-mRNA-splicing factor SYF1 [K12867]
122898616: pre-mRNA-splicing factor SYF2 [K12868]
SYF2 (122899586): pre-mRNA-splicing factor SYF2 [K12868]
CRNKL1 (122916310): crooked neck-like protein 1 [K12869]
ISY1 (122909154): pre-mRNA-splicing factor ISY1 [K12870]
CCDC12 (122909486): coiled-coil domain-containing protein 12 [K12871]
RBM22 (122893956): pre-mRNA-splicing factor RBM22/SLT11 [K12872]
BUD31 (122896158): bud site selection protein 31 [K12873]
AQR (122894349): intron-binding protein aquarius [K12874]
ACIN1 (122893375): apoptotic chromatin condensation inducer in the nucleus isoform X1 [K12875]
RBM8A (122900423): RNA-binding protein 8A isoform X1 [K12876]
122898759: protein mago nashi homolog [K12877]
MAGOH (122899989): protein mago nashi homolog isoform X1 [K12877]
THOC1 (122902996): THO complex subunit 1 [K12878]
THOC2 (122897167): THO complex subunit 2 isoform X1 [K12879]
THOC3 (122892559): THO complex subunit 3 [K12880]
ALYREF (122905881): THO complex subunit 4 [K12881]
NCBP1 (122917430): nuclear cap-binding protein subunit 1 [K12882]
NCBP2L (122896802): nuclear cap-binding protein subunit 2-like [K12883]
NCBP2 (122908831): nuclear cap-binding protein subunit 2 isoform X1 [K12883]
HNRNPC (122894348): heterogeneous nuclear ribonucleoprotein C1/C2 [K12884]
122896277: heterogeneous nuclear ribonucleoprotein G [K12885]
RBMX (122896299): heterogeneous nuclear ribonucleoprotein G [K12885]
HNRNPK (122917651): heterogeneous nuclear ribonucleoprotein K [K12886]
HNRNPM (122909808): heterogeneous nuclear ribonucleoprotein M [K12887]
HNRNPU (122918532): heterogeneous nuclear ribonucleoprotein U [K12888]
PCBP1 (122914961): poly(rC)-binding protein 1 [K12889]
SRSF1 (122906536): serine/arginine-rich splicing factor 1 [K12890]
SRSF2 (122905950): serine/arginine-rich splicing factor 2/8 [K12891]
122900755: serine/arginine-rich splicing factor 3 [K12892]
SRSF3 (122907311): serine/arginine-rich splicing factor 3 [K12892]
SRSF5 (122894454): serine/arginine-rich splicing factor 4/5/6 [K12893]
SRSF4 (122899665): serine/arginine-rich splicing factor 4/5/6 [K12893]
SRSF6 (122916066): serine/arginine-rich splicing factor 4/5/6 [K12893]
SRSF7 (122915142): serine/arginine-rich splicing factor 7 [K12896]
TRA2A (122904906): transformer-2 protein homolog alpha [K12897]
TRA2B (122908777): transformer-2 protein homolog beta isoform X1 [K12897]
SRSF10 (122899570): serine/arginine-rich splicing factor 10 [K12900]
EIF4A3 (122905913): eukaryotic initiation factor 4A-III [K13025; EC 5.6.2.7]
SF1 (122913073): splicing factor 1 [K13095]
FUS (122896101): RNA-binding protein FUS [K13098]
GPKOW (122896382): G patch domain and KOW motifs-containing protein [K13101]
BUD13 (122912307): pre-mRNA-splicing factor CWC26 [K13106]
RBMX2 (122896898): RNA-binding motif protein, X-linked 2 [K13107]
122890912: smad nuclear-interacting protein 1 [K13108]
SNIP1 (122899765): smad nuclear-interacting protein 1 [K13108]
THOC5 (122903278): THO complex subunit 5 homolog isoform X1 [K13174]
THOC6 (122896094): THO complex subunit 6 homolog isoform X1 [K13175]
THOC7 (122909296): THO complex subunit 7 homolog [K13176]
122897704: U1 spliceosomal RNA [K14276]
122907914: U1 spliceosomal RNA [K14276]
122892696: U2 spliceosomal RNA [K14277]
122892704: U2 spliceosomal RNA [K14277]
122896800: U2 spliceosomal RNA [K14277]
122901391: U2 spliceosomal RNA [K14277]
122903686: U2 spliceosomal RNA [K14277]
122907921: U2 spliceosomal RNA [K14277]
122907922: U2 spliceosomal RNA [K14277]
122907928: U2 spliceosomal RNA [K14277]
122907930: U2 spliceosomal RNA [K14277]
122910849: U2 spliceosomal RNA [K14277]
122916552: U2 spliceosomal RNA [K14277]
122897526: U5 spliceosomal RNA [K14279]
122901484: U5 spliceosomal RNA [K14279]
122918906: U5 spliceosomal RNA [K14279]
122892772: U6 spliceosomal RNA [K14280]
122894933: U6 spliceosomal RNA [K14280]
122896217: U6 spliceosomal RNA [K14280]
122897555: U6 spliceosomal RNA [K14280]
122897777: U6 spliceosomal RNA [K14280]
122901515: U6 spliceosomal RNA [K14280]
122910954: U6 spliceosomal RNA [K14280]
CASC3 (122906286): protein CASC3 [K14323]
SRSF9 (122903354): serine/arginine-rich splicing factor 9 [K21123]
CWC25 (122906312): pre-mRNA-splicing factor CWC25 [K28450]
YJU2 (122909866): splicing factor YJU2 [K28527]

This pathway is Spliceosome - Neogale vison (American mink).
KEGG pathway nvs03040
Class: Genetic Information Processing > Transcription
